Biosynthesis of ansamycins in Malassezia globosa (strain ATCC MYA-4612 / CBS 7966)
Subsystem of Path2Models BMID000000141859, a genome-scale metabolic model of Malassezia globosa (strain ATCC MYA-4612 / CBS 7966). It holds 1 reaction and 1 gene.
The model assigns no subsystems; reactions are grouped by the KEGG pathway of their KEGG reaction, so a group may be only a fragment of its pathway. Arrows are two-way because the pipeline did not curate directions.

- sedoheptulose 7-phosphate(2-) + 1-deoxy-1-imino-D-erythrose 4-phosphate <-> 3-amino-3-deoxy-D-fructose 6-phosphate + D-ribose 5-phosphate in the intracellular. sedoheptulose-7-phosphate:D-glyceraldehyde-3-phosphate glycolaldehydetransferase (EC 2.2.1.-, 2.2.1.1), encoded by MGL_1092.